Organism: Aquilegia oxysepala
Source: MapMan bin assignment (PLAZA 5.0)

Phospho-base N-methyltransferase (2):
Aqoxy4G00556, Aqoxy3G00070

Phosphotidyl-base N-methyltransferase (1):
Aqoxy2G00331

CTP:phosphorylcholine cytidylyltransferase (2):
Aqoxy1G01407, Aqoxy3G02936

Aminoalcohol phosphotransferase (2):
Aqoxy3G00624, Aqoxy4G02735

Choline homeostasis (22):
Aqoxy6G00195 Aqoxy7G01843 Aqoxy4G01753 Aqoxy3G02832 Aqoxy7G01842 Aqoxy7G01241 Aqoxy6G00196 Aqoxy180s001 Aqoxy7G01253 Aqoxy7G01229 Aqoxy3G02659 Aqoxy4G01075 Aqoxy7G03062 Aqoxy1G03748 Aqoxy5G01215 Aqoxy7G01254 Aqoxy4G01754 Aqoxy5G01216 Aqoxy6G00430 Aqoxy3G02653 Aqoxy7G01257 Aqoxy7G01231

Acyl-CoA:lysophosphatidylcholine acyltransferase (1):
Aqoxy7G00440

Cholinephosphotransferase (2):
Aqoxy4G02272, Aqoxy7G02289

MapMan bin: Lipid metabolism > glycerolipid biosynthesis > phosphatidylcholine
Identifier: 5.2.5
Parent bin: Lipid metabolism > glycerolipid biosynthesis
Child terms with annotated genes: Lipid metabolism > glycerolipid biosynthesis > phosphatidylcholine > phospho-base N-methyltransferase (2); Lipid metabolism > glycerolipid biosynthesis > phosphatidylcholine > phosphotidyl-base N-methyltransferase (1); Lipid metabolism > glycerolipid biosynthesis > phosphatidylcholine > CTP:phosphorylcholine cytidylyltransferase (2); Lipid metabolism > glycerolipid biosynthesis > phosphatidylcholine > aminoalcohol phosphotransferase (2); Lipid metabolism > glycerolipid biosynthesis > phosphatidylcholine > choline homeostasis (22); Lipid metabolism > glycerolipid biosynthesis > phosphatidylcholine > acyl-CoA:lysophosphatidylcholine acyltransferase (1); Lipid metabolism > glycerolipid biosynthesis > phosphatidylcholine > phosphatidylcholine:diacylglycerol cholinephosphotransferase (PDCT) (2)
